Transport, Inner Membrane in Desulfovibrio mexicanus DSM 13116
Subsystem of EMBL GEMs Desulfovibrio mexicanus DSM 13116, a genome-scale metabolic model of Desulfovibrio mexicanus DSM 13116. It holds 94 reactions and 38 genes.
The model file names no subsystems; reactions are grouped by the subsystem or pathway that their identifiers have in BiGG, VMH, KEGG or MetaCyc, so a group may be only a fragment of its pathway.

1. 4 hydroxyphenylacetate transport in via proton symport periplasm
   H+ [periplasm] + 4-Hydroxyphenylacetate [periplasm] -> H+ [cytosol] + 4-Hydroxyphenylacetate [cytosol]
   Genes: WP_089274629.1 or WP_089275139.1

2. Acetate reversible transport via proton symport (periplasm)
   Acetate [periplasm] + H+ [periplasm] <-> Acetate [cytosol] + H+ [cytosol]
   Genes: WP_089275487.1

3. Na+/Acetate symport (periplasm)
   Acetate [periplasm] + Sodium [periplasm] <-> Acetate [cytosol] + Sodium [cytosol]
   Genes: WP_089271738.1

4. L-alanine transport via ABC system (periplasm)
   ATP [cytosol] + H2O [cytosol] + L-Alanine [periplasm] -> ADP [cytosol] + L-Alanine [cytosol] + H+ [cytosol] + Phosphate [cytosol]
   Genes: (WP_089272002.1 and WP_089274530.1 and WP_089274531.1 and WP_089274533.1 and WP_089274534.1) or (WP_089274530.1 and WP_089274531.1 and WP_089274532.1 and WP_089274533.1 and WP_089274534.1)

5. D-alanyl-D-alanine (DalaDala) transport via ABC system (periplasm)
   ATP [cytosol] + H2O [cytosol] + D-Alanyl-D-alanine [periplasm] -> ADP [cytosol] + D-Alanyl-D-alanine [cytosol] + H+ [cytosol] + Phosphate [cytosol]
   Genes: WP_089271312.1 and WP_089272308.1 and WP_089272310.1 and WP_089273147.1 and WP_089273149.1

6. Arsenite transporter via sodium antiport (periplasm)
   Arsenite [cytosol] + Sodium [periplasm] -> Sodium [cytosol] + Arsenite [periplasm]
   Genes: WP_089274392.1

7. Aspartate transport via proton symport (2 H) (periplasm)
   L-Aspartate [periplasm] + 2 H+ [periplasm] -> L-Aspartate [cytosol] + 2 H+ [cytosol]
   Genes: WP_089275487.1

8. Butanol transport via proton symport (periplasm)
   H+ [periplasm] + Butanol [periplasm] <-> H+ [cytosol] + Butanol [cytosol]

9. Butyrate transport via proton symport, reversible (periplasm)
   Butyrate (n-C4:0) [periplasm] + H+ [periplasm] <-> Butyrate (n-C4:0) [cytosol] + H+ [cytosol]

10. Benzoate transport in via proton symport (periplasm)
   H+ [periplasm] + Benzoate [periplasm] -> H+ [cytosol] + Benzoate [cytosol]
   Genes: WP_089275487.1

11. Calcium transport via ABC system (periplasm), EC 3.6.3.8
   ATP [cytosol] + H2O [cytosol] + Calcium [periplasm] -> ADP [cytosol] + Calcium [cytosol] + H+ [cytosol] + Phosphate [cytosol]
   Genes: WP_089272328.1

12. CO2 transporter via diffusion (periplasm)
   CO2 [periplasm] <-> CO2 [cytosol]
   Genes: none (spontaneous)

13. D-alanine transport in via proton symport (periplasm)
   D-Alanine [periplasm] + H+ [periplasm] -> D-Alanine [cytosol] + H+ [cytosol]

14. Ethanol reversible transport via diffusion (periplasm)
   Ethanol [periplasm] <-> Ethanol [cytosol]
   Genes: none (spontaneous)

15. Fatty-acid--CoA ligase (isovalerate transport via vectoral Co-A coupling)
   ATP [cytosol] + CoA [cytosol] + H+ [periplasm] + 3-Methylbutanoic acid [periplasm] -> AMP [cytosol] + H+ [cytosol] + Diphosphate [cytosol] + Isovaleryl-CoA [cytosol]

16. Formaldehyde transport via diffusion (periplasm)
   Formaldehyde [periplasm] <-> Formaldehyde [cytosol]
   Genes: none (spontaneous)

17. Enterochelin transport2 via ABC system periplasm
   ATP [cytosol] + Enterochelin [cytosol] + H2O [cytosol] -> ADP [cytosol] + H+ [cytosol] + Phosphate [cytosol] + Enterochelin [periplasm]
   Genes: WP_089272488.1

18. Fumarate transport via proton symport (2 H) (periplasm)
   Fumarate [periplasm] + 2 H+ [periplasm] -> Fumarate [cytosol] + 2 H+ [cytosol]
   Genes: WP_089275487.1

19. D-glucuronate transport via proton symport, reversible (periplasm)
   D-Glucuronate [periplasm] + H+ [periplasm] <-> D-Glucuronate [cytosol] + H+ [cytosol]

20. Glycerol-3-phosphate : phosphate antiporter (periplasm)
   Phosphate [cytosol] + Glycerol 3-phosphate [periplasm] -> Glycerol 3-phosphate [cytosol] + Phosphate [periplasm]

21. Glycolate transport via proton symport, reversible (periplasm)
   Glycolate [periplasm] + H+ [periplasm] <-> Glycolate [cytosol] + H+ [cytosol]
   Genes: WP_089272370.1

22. Glycolate transport via sodium symport (periplasm)
   Glycolate [periplasm] + Sodium [periplasm] -> Glycolate [cytosol] + Sodium [cytosol]
   Genes: WP_089271738.1

23. Glycerol transport via channel (periplasm)
   Glycerol [cytosol] <-> Glycerol [periplasm]
   Genes: none (spontaneous)

24. Guanine transport in via proton symport (periplasm)
   Guanine [periplasm] + H+ [periplasm] -> Guanine [cytosol] + H+ [cytosol]
   Genes: WP_089273082.1

25. Guanine transport via diffusion (periplasm)
   Guanine [periplasm] <-> Guanine [cytosol]
   Genes: WP_089273082.1

26. H2O transport via diffusion (periplasm)
   H2O [periplasm] <-> H2O [cytosol]
   Genes: none (spontaneous)

27. Hydrogen transport diffusion (periplasm)
   H2 [periplasm] <-> H2 [cytosol]
   Genes: none (spontaneous)

28. Hexanoate transport via proton symport, reversible (periplasm)
   H+ [periplasm] + Hexanoate (n-C6:0) [periplasm] <-> H+ [cytosol] + Hexanoate (n-C6:0) [cytosol]

29. L-histidine transport via ABC system (periplasm), EC 3.6.3.21
   ATP [cytosol] + H2O [cytosol] + L-Histidine [periplasm] -> ADP [cytosol] + H+ [cytosol] + L-Histidine [cytosol] + Phosphate [cytosol]
   Genes: WP_089272540.1 and WP_089274574.1

30. Hypoxanthine transport (periplasm)
   Hypoxanthine [periplasm] <-> Hypoxanthine [cytosol]

31. L-isoleucine transport via ABC system (periplasm)
   ATP [cytosol] + H2O [cytosol] + L-Isoleucine [periplasm] -> ADP [cytosol] + H+ [cytosol] + L-Isoleucine [cytosol] + Phosphate [cytosol]
   Genes: (WP_089272002.1 and WP_089274530.1 and WP_089274531.1 and WP_089274533.1 and WP_089274534.1) or (WP_089274530.1 and WP_089274531.1 and WP_089274532.1 and WP_089274533.1 and WP_089274534.1)

32. KDO(2)-lipid IV A transport via ABC system (periplasm)
   ATP [cytosol] + H2O [cytosol] + KDO(2)-lipid IV(A) [cytosol] -> ADP [cytosol] + H+ [cytosol] + Phosphate [cytosol] + KDO(2)-lipid IV(A) [periplasm]
   Genes: WP_089272201.1

33. L-leucine transport via ABC system (periplasm)
   ATP [cytosol] + H2O [cytosol] + L-Leucine [periplasm] -> ADP [cytosol] + H+ [cytosol] + L-Leucine [cytosol] + Phosphate [cytosol]
   Genes: (WP_089274530.1 and WP_089274531.1 and WP_089274532.1 and WP_089274533.1) or (WP_089272002.1 and WP_089272004.1 and WP_089274531.1 and WP_089274533.1 and WP_089274534.1) or (WP_089272002.1 and WP_089274530.1 and WP_089274531.1 and WP_089274533.1 and WP_089274534.1) or (WP_089274530.1 and WP_089274531.1 and WP_089274532.1 and WP_089274533.1 and WP_089274534.1)

34. D-Malate transport via proton symport (2 H) (periplasm)
   2 H+ [periplasm] + D-Malate [periplasm] -> 2 H+ [cytosol] + D-Malate [cytosol]
   Genes: WP_089275487.1

35. Malate transport via proton symport (2 H) (periplasm)
   2 H+ [periplasm] + L-Malate [periplasm] -> 2 H+ [cytosol] + L-Malate [cytosol]
   Genes: WP_089275487.1

36. Methanol reversible transport via diffusion (periplasm)
   Methanol [periplasm] <-> Methanol [cytosol]
   Genes: none (spontaneous)

37. Ammonium transport out via K+ antiport (periplasm)
   Potassium [cytosol] + Ammonium [periplasm] -> Ammonium [cytosol] + Potassium [periplasm]
   Genes: WP_089275050.1

38. Nitrate transport in via proton symport (periplasm)
   H+ [periplasm] + Nitrate [periplasm] -> H+ [cytosol] + Nitrate [cytosol]

39. Oxaloacetate transport via proton symport 2 H  periplasm
   2 H+ [periplasm] + Oxaloacetate [periplasm] -> 2 H+ [cytosol] + Oxaloacetate [cytosol]
   Genes: WP_089275487.1

40. Orotate transport via proton symport (2 H) (periplasm)
   2 H+ [periplasm] + Orotate [periplasm] -> 2 H+ [cytosol] + Orotate [cytosol]
   Genes: WP_089275487.1

41. Oxalate:Formate antiporter (periplasm)
   Formate [cytosol] + Oxalate [periplasm] <-> Oxalate [cytosol] + Formate [periplasm]
   Genes: WP_089274194.1

42. Phosphatidate transport via ABC system (n-C12:0, periplasm)
   ATP [cytosol] + H2O [cytosol] + 1,2-didodecanoyl-sn-glycerol 3-phosphate [cytosol] -> ADP [cytosol] + H+ [cytosol] + Phosphate [cytosol] + 1,2-didodecanoyl-sn-glycerol 3-phosphate [periplasm]
   Genes: WP_089272201.1

43. Phosphatidate transport via ABC system (n-C14:0, periplasm)
   ATP [cytosol] + H2O [cytosol] + 1,2-ditetradecanoyl-sn-glycerol 3-phosphate [cytosol] -> ADP [cytosol] + H+ [cytosol] + Phosphate [cytosol] + 1,2-ditetradecanoyl-sn-glycerol 3-phosphate [periplasm]
   Genes: WP_089272201.1

44. Phosphatidate transport via ABC system (n-C14:1, periplasm)
   ATP [cytosol] + H2O [cytosol] + 1,2-ditetradec-7-enoyl-sn-glycerol 3-phosphate [cytosol] -> ADP [cytosol] + H+ [cytosol] + Phosphate [cytosol] + 1,2-ditetradec-7-enoyl-sn-glycerol 3-phosphate [periplasm]
   Genes: WP_089272201.1

45. Phosphatidate transport via ABC system (n-C16:0, periplasm)
   ATP [cytosol] + H2O [cytosol] + 1,2-dihexadecanoyl-sn-glycerol 3-phosphate [cytosol] -> ADP [cytosol] + H+ [cytosol] + Phosphate [cytosol] + 1,2-dihexadecanoyl-sn-glycerol 3-phosphate [periplasm]
   Genes: WP_089272201.1

46. Phosphatidate transport via ABC system (n-C16:1, periplasm)
   ATP [cytosol] + H2O [cytosol] + 1,2-dihexadec-9-enoyl-sn-glycerol 3-phosphate [cytosol] -> ADP [cytosol] + H+ [cytosol] + Phosphate [cytosol] + 1,2-dihexadec-9-enoyl-sn-glycerol 3-phosphate [periplasm]
   Genes: WP_089272201.1

47. Phosphatidate transport via ABC system (n-C18:0, periplasm)
   ATP [cytosol] + H2O [cytosol] + 1,2-dioctadecanoyl-sn-glycerol 3-phosphate [cytosol] -> ADP [cytosol] + H+ [cytosol] + Phosphate [cytosol] + 1,2-dioctadecanoyl-sn-glycerol 3-phosphate [periplasm]
   Genes: WP_089272201.1

48. Phosphatidate transport via ABC system (n-C18:1, periplasm)
   ATP [cytosol] + H2O [cytosol] + 1,2-dioctadec-11-enoyl-sn-glycerol 3-phosphate [cytosol] -> ADP [cytosol] + H+ [cytosol] + Phosphate [cytosol] + 1,2-dioctadec-11-enoyl-sn-glycerol 3-phosphate [periplasm]
   Genes: WP_089272201.1

49. Phenylacetic acid transport via sodium symport MSF
   Sodium [periplasm] + Phenylacetic acid [periplasm] <-> Sodium [cytosol] + Phenylacetic acid [cytosol]
   Genes: WP_089271738.1

50. Phosphatidylethanolamine transport via ABC system (n-C12:0, periplasm)
   ATP [cytosol] + H2O [cytosol] + Phosphatidylethanolamine (didodecanoyl, n-C12:0) [cytosol] -> ADP [cytosol] + H+ [cytosol] + Phosphate [cytosol] + Phosphatidylethanolamine (didodecanoyl, n-C12:0) [periplasm]
   Genes: WP_089272201.1

51. Phosphatidylethanolamine transport via ABC system (n-C14:0, periplasm)
   ATP [cytosol] + H2O [cytosol] + Phosphatidylethanolamine (ditetradecanoyl, n-C14:0) [cytosol] -> ADP [cytosol] + H+ [cytosol] + Phosphate [cytosol] + Phosphatidylethanolamine (ditetradecanoyl, n-C14:0) [periplasm]
   Genes: WP_089272201.1

52. Phosphatidylethanolamine transport via ABC system (n-C14:1, periplasm)
   ATP [cytosol] + H2O [cytosol] + Phosphatidylethanolamine (ditetradec-7-enoyl, n-C14:1) [cytosol] -> ADP [cytosol] + H+ [cytosol] + Phosphate [cytosol] + Phosphatidylethanolamine (ditetradec-7-enoyl, n-C14:1) [periplasm]
   Genes: WP_089272201.1

53. Phosphatidylethanolamine transport via ABC system (n-C16:0, periplasm)
   ATP [cytosol] + H2O [cytosol] + Phosphatidylethanolamine (dihexadecanoyl, n-C16:0) [cytosol] -> ADP [cytosol] + H+ [cytosol] + Phosphate [cytosol] + Phosphatidylethanolamine (dihexadecanoyl, n-C16:0) [periplasm]
   Genes: WP_089272201.1

54. Phosphatidylethanolamine transport via ABC system (n-C16:1, periplasm)
   ATP [cytosol] + H2O [cytosol] + Phosphatidylethanolamine (dihexadec-9enoyl, n-C16:1) [cytosol] -> ADP [cytosol] + H+ [cytosol] + Phosphate [cytosol] + Phosphatidylethanolamine (dihexadec-9enoyl, n-C16:1) [periplasm]
   Genes: WP_089272201.1

55. Phosphatidylethanolamine transport via ABC system (n-C18:0, periplasm)
   ATP [cytosol] + H2O [cytosol] + Phosphatidylethanolamine (dioctadecanoyl, n-C18:0) [cytosol] -> ADP [cytosol] + H+ [cytosol] + Phosphate [cytosol] + Phosphatidylethanolamine (dioctadecanoyl, n-C18:0) [periplasm]
   Genes: WP_089272201.1

56. Phosphatidylethanolamine transport via ABC system (n-C18:1, periplasm)
   ATP [cytosol] + H2O [cytosol] + Phosphatidylethanolamine (dioctadec-11-enoyl, n-C18:1) [cytosol] -> ADP [cytosol] + H+ [cytosol] + Phosphate [cytosol] + Phosphatidylethanolamine (dioctadec-11-enoyl, n-C18:1) [periplasm]
   Genes: WP_089272201.1

57. Phosphatidylglycerol transport via ABC system (n-C12:0, periplasm)
   ATP [cytosol] + H2O [cytosol] + Phosphatidylglycerol (didodecanoyl, n-C12:0) [cytosol] -> ADP [cytosol] + H+ [cytosol] + Phosphate [cytosol] + Phosphatidylglycerol (didodecanoyl, n-C12:0) [periplasm]
   Genes: WP_089272201.1

58. Phosphatidylglycerol transport via ABC system (n-C14:0, periplasm)
   ATP [cytosol] + H2O [cytosol] + Phosphatidylglycerol (ditetradecanoyl, n-C14:0) [cytosol] -> ADP [cytosol] + H+ [cytosol] + Phosphate [cytosol] + Phosphatidylglycerol (ditetradecanoyl, n-C14:0) [periplasm]
   Genes: WP_089272201.1

59. Phosphatidylglycerol transport via ABC system (n-C14:1, periplasm)
   ATP [cytosol] + H2O [cytosol] + Phosphatidylglycerol (ditetradec-7-enoyl, n-C14:1) [cytosol] -> ADP [cytosol] + H+ [cytosol] + Phosphate [cytosol] + Phosphatidylglycerol (ditetradec-7-enoyl, n-C14:1) [periplasm]
   Genes: WP_089272201.1

60. Phosphatidylglycerol transport via ABC system (n-C16:0, periplasm)
   ATP [cytosol] + H2O [cytosol] + Phosphatidylglycerol (dihexadecanoyl, n-C16:0) [cytosol] -> ADP [cytosol] + H+ [cytosol] + Phosphate [cytosol] + Phosphatidylglycerol (dihexadecanoyl, n-C16:0) [periplasm]
   Genes: WP_089272201.1

61. Phosphatidylglycerol transport via ABC system (n-C16:1, periplasm)
   ATP [cytosol] + H2O [cytosol] + Phosphatidylglycerol (dihexadec-9-enoyl, n-C16:1) [cytosol] -> ADP [cytosol] + H+ [cytosol] + Phosphate [cytosol] + Phosphatidylglycerol (dihexadec-9-enoyl, n-C16:1) [periplasm]
   Genes: WP_089272201.1

62. Phosphatidylglycerol transport via ABC system (n-C18:0, periplasm)
   ATP [cytosol] + H2O [cytosol] + Phosphatidylglycerol (dioctadecanoyl, n-C18:0) [cytosol] -> ADP [cytosol] + H+ [cytosol] + Phosphate [cytosol] + Phosphatidylglycerol (dioctadecanoyl, n-C18:0) [periplasm]
   Genes: WP_089272201.1

63. Phosphatidylglycerol transport via ABC system (n-C18:1, periplasm)
   ATP [cytosol] + H2O [cytosol] + Phosphatidylglycerol (dioctadec-11-enoyl, n-C18:1) [cytosol] -> ADP [cytosol] + H+ [cytosol] + Phosphate [cytosol] + Phosphatidylglycerol (dioctadec-11-enoyl, n-C18:1) [periplasm]
   Genes: WP_089272201.1

64. Phosphatidylglycerophosphate transport via ABC system (n-C12:0, periplasm)
   ATP [cytosol] + H2O [cytosol] + Phosphatidylglycerophosphate (didodecanoyl, n-C12:0) [cytosol] -> ADP [cytosol] + H+ [cytosol] + Phosphate [cytosol] + Phosphatidylglycerophosphate (didodecanoyl, n-C12:0) [periplasm]
   Genes: WP_089272201.1

65. Phosphatidylglycerophosphate transport via ABC system (n-C14:0, periplasm)
   ATP [cytosol] + H2O [cytosol] + Phosphatidylglycerophosphate (ditetradecanoyl, n-C14:0) [cytosol] -> ADP [cytosol] + H+ [cytosol] + Phosphate [cytosol] + Phosphatidylglycerophosphate (ditetradecanoyl, n-C14:0) [periplasm]
   Genes: WP_089272201.1

66. Phosphatidylglycerophosphate transport via ABC system (n-C14:1, periplasm)
   ATP [cytosol] + H2O [cytosol] + Phosphatidylglycerophosphate (ditetradec-7-enoyl, n-C14:1) [cytosol] -> ADP [cytosol] + H+ [cytosol] + Phosphate [cytosol] + Phosphatidylglycerophosphate (ditetradec-7-enoyl, n-C14:1) [periplasm]
   Genes: WP_089272201.1

67. Phosphatidylglycerophosphate transport via ABC system (n-C16:0, periplasm)
   ATP [cytosol] + H2O [cytosol] + Phosphatidylglycerophosphate (dihexadecanoyl, n-C16:0) [cytosol] -> ADP [cytosol] + H+ [cytosol] + Phosphate [cytosol] + Phosphatidylglycerophosphate (dihexadecanoyl, n-C16:0) [periplasm]
   Genes: WP_089272201.1

68. Phosphatidylglycerophosphate transport via ABC system (n-C16:1, periplasm)
   ATP [cytosol] + H2O [cytosol] + Phosphatidylglycerophosphate (dihexadec-9-enoyl, n-C16:1) [cytosol] -> ADP [cytosol] + H+ [cytosol] + Phosphate [cytosol] + Phosphatidylglycerophosphate (dihexadec-9-enoyl, n-C16:1) [periplasm]
   Genes: WP_089272201.1

69. Phosphatidylglycerophosphate transport via ABC system (n-C18:0, periplasm)
   ATP [cytosol] + H2O [cytosol] + Phosphatidylglycerophosphate (dioctadecanoyl, n-C18:0) [cytosol] -> ADP [cytosol] + H+ [cytosol] + Phosphate [cytosol] + Phosphatidylglycerophosphate (dioctadecanoyl, n-C18:0) [periplasm]
   Genes: WP_089272201.1

70. Phosphatidylglycerophosphate transport via ABC system (n-C18:1, periplasm)
   ATP [cytosol] + H2O [cytosol] + Phosphatidylglycerophosphate (dioctadec-11-enoyl, n-C18:1) [cytosol] -> ADP [cytosol] + H+ [cytosol] + Phosphate [cytosol] + Phosphatidylglycerophosphate (dioctadec-11-enoyl, n-C18:1) [periplasm]
   Genes: WP_089272201.1

71. Protoheme transport via ABC system (periplasm), EC 3.6.3.41
   ATP [cytosol] + H2O [cytosol] + Protoheme [cytosol] -> ADP [cytosol] + H+ [cytosol] + Phosphate [cytosol] + Protoheme [periplasm]
   Genes: WP_089275543.1 and WP_089275544.1 and WP_089275612.1

72. H+/Propionate symporter (periplasm)
   H+ [periplasm] + Propionate (n-C3:0) [periplasm] -> H+ [cytosol] + Propionate (n-C3:0) [cytosol]

73. Propanol transport in via proton symport (periplasm)
   H+ [periplasm] + 1-Propanol [periplasm] -> H+ [cytosol] + 1-Propanol [cytosol]

74. Putrescine/ornithine antiporter (periplasm)
   Ornithine [cytosol] + Putrescine [periplasm] <-> Putrescine [cytosol] + Ornithine [periplasm]

75. Pyruvate reversible transport via proton symport (periplasm)
   H+ [periplasm] + Pyruvate [periplasm] <-> H+ [cytosol] + Pyruvate [cytosol]

76. Salmochelin S4 transport via ABC system periplasm
   ATP [cytosol] + H2O [cytosol] + Salmochelin-S4 [cytosol] -> ADP [cytosol] + H+ [cytosol] + Phosphate [cytosol] + Salmochelin-S4 [periplasm]
   Genes: WP_089272488.1

77. L-threonine transport via ABC system (periplasm)
   ATP [cytosol] + H2O [cytosol] + L-Threonine [periplasm] -> ADP [cytosol] + H+ [cytosol] + Phosphate [cytosol] + L-Threonine [cytosol]
   Genes: (WP_089272002.1 and WP_089274530.1 and WP_089274531.1 and WP_089274533.1 and WP_089274534.1) or (WP_089274530.1 and WP_089274531.1 and WP_089274532.1 and WP_089274533.1 and WP_089274534.1)

78. Toluene transport via diffusion
   Toluene [periplasm] <-> Toluene [cytosol]

79. Uracil transport in via proton symport (periplasm)
   H+ [periplasm] + Uracil [periplasm] -> H+ [cytosol] + Uracil [cytosol]
   Genes: WP_089272586.1

80. L-valine transport via ABC system (periplasm)
   ATP [cytosol] + H2O [cytosol] + L-Valine [periplasm] -> ADP [cytosol] + H+ [cytosol] + Phosphate [cytosol] + L-Valine [cytosol]
   Genes: (WP_089272002.1 and WP_089274530.1 and WP_089274531.1 and WP_089274533.1 and WP_089274534.1) or (WP_089274530.1 and WP_089274531.1 and WP_089274532.1 and WP_089274533.1 and WP_089274534.1)

81. Xanthine transport in via proton symport (periplasm)
   H+ [periplasm] + Xanthine [periplasm] -> H+ [cytosol] + Xanthine [cytosol]
   Genes: WP_089273082.1

82. Xanthine reversible transport (periplasm)
   Xanthine [periplasm] <-> Xanthine [cytosol]

83. L-arginine transport via ABC system (periplasm), EC 3.6.3.21
   ATP [cytosol] + H2O [cytosol] + L-Arginine [periplasm] -> ADP [cytosol] + L-Arginine [cytosol] + H+ [cytosol] + Phosphate [cytosol]
   Genes: WP_089272540.1 and WP_089274574.1

84. L-arginine transport out via proton antiport (cytoplasm to periplasm)
   L-Arginine [cytosol] + H+ [periplasm] -> H+ [cytosol] + L-Arginine [periplasm]
   Genes: WP_089273428.1

85. Arsenate reversible transport via symport (periplasm)
   H+ [periplasm] + Arsenate [periplasm] <-> Arsenate [cytosol] + H+ [cytosol]
   Genes: WP_089270930.1

86. Arsenate transporter via sodium antiport (periplasm)
   Arsenate [cytosol] + Sodium [periplasm] -> Sodium [cytosol] + Arsenate [periplasm]
   Genes: WP_089274392.1

87. L-cysteine uptake via ABC system (periplasm), EC 3.6.3.21
   ATP [cytosol] + H2O [cytosol] + L-Cysteine [periplasm] -> ADP [cytosol] + L-Cysteine [cytosol] + H+ [cytosol] + Phosphate [cytosol]
   Genes: WP_089273163.1 and WP_089273165.1 and WP_089274574.1

88. L-cysteine export via facilitated transport
   L-Cysteine [cytosol] -> L-Cysteine [periplasm]
   Genes: WP_089271406.1

89. Indole transport via proton symport, irreversible (periplasm)
   H+ [cytosol] + Indole [cytosol] -> H+ [periplasm] + Indole [periplasm]
   Genes: WP_089273286.1 or (WP_089273284.1 and WP_089273286.1)

90. Indole transport via proton symport, reversible (periplasm)
   H+ [periplasm] + Indole [periplasm] <-> H+ [cytosol] + Indole [cytosol]

91. L-lysine transport via ABC system (periplasm), EC 3.6.3.21
   ATP [cytosol] + H2O [cytosol] + L-Lysine [periplasm] -> ADP [cytosol] + H+ [cytosol] + L-Lysine [cytosol] + Phosphate [cytosol]
   Genes: WP_089272540.1 and WP_089274574.1

92. L-lysine transport out via proton antiport (cytoplasm to periplasm)
   L-Lysine [cytosol] + H+ [periplasm] -> H+ [cytosol] + L-Lysine [periplasm]
   Genes: WP_089273428.1 or WP_089274665.1

93. Succinate transport via proton symport (2 H) (periplasm)
   2 H+ [periplasm] + Succinate [periplasm] -> 2 H+ [cytosol] + Succinate [cytosol]
   Genes: WP_089275487.1

94. Succinate transport out via proton antiport (periplasm)
   Succinate [cytosol] + H+ [periplasm] -> H+ [cytosol] + Succinate [periplasm]

Genes: WP_089274629.1, WP_089275139.1, WP_089275487.1, WP_089271738.1, WP_089272002.1, WP_089274530.1, WP_089274531.1, WP_089274533.1, WP_089274534.1, WP_089274532.1, WP_089271312.1, WP_089272308.1, WP_089272310.1, WP_089273147.1, WP_089273149.1, WP_089272540.1, WP_089274574.1, WP_089273428.1, WP_089274392.1, WP_089270930.1, WP_089272328.1, WP_089273163.1, WP_089273165.1, WP_089271406.1, WP_089272488.1, WP_089272370.1, WP_089273082.1, WP_089273286.1, WP_089273284.1, WP_089272201.1, WP_089272004.1, WP_089274665.1, WP_089275050.1, WP_089274194.1, WP_089275543.1, WP_089275544.1, WP_089275612.1, WP_089272586.1